One subsystem of EMBL GEMs Aequorivita capsosiphonis DSM 23843, a genome-scale metabolic model of Aequorivita capsosiphonis DSM 23843: 4 reactions and 3 genes.
The model file names no subsystems; reactions are grouped by the subsystem or pathway that their identifiers have in BiGG, VMH, KEGG or MetaCyc, so a group may be only a fragment of its pathway.

1. DCMP deaminase, EC 3.5.4.12
   DCMP + H+ + H2O <=> DUMP + Ammonium  (cytosol)
   Genes: WP_026451151.1

2. ITP:cytidine 5'-phosphotransferase, EC 2.7.1.48
   Cytidine + ITP => CMP + H+ + IDP  (cytosol)
   Genes: WP_026449760.1

3. Pyruvate kinase(5), EC 2.7.1.40
   H+ + IDP + Phosphoenolpyruvate => ITP + Pyruvate  (cytosol)
   Genes: WP_026452125.1

4. Uridine kinase (ITP:Uridine), EC 2.7.1.48
   ITP + Uridine => H+ + IDP + UMP  (cytosol)
   Genes: WP_026449760.1

Genes: WP_026451151.1, WP_026449760.1, WP_026452125.1

Subsystem: Pyrimidine metabolism